# Solute transport > primary active transport > P-type ATPase superfamily > P3 family > P3A-type proton-translocating ATPase (AHA)

Organism: Ceratophyllum demersum
Source: MapMan bin assignment (PLAZA 5.0)

Genes assigned to this bin (9):
CDE02G1071, CDE04G0979, CDE05G1050, CDE05G1831, CDE06G0622, CDE06G0946, CDE07G1574, CDE07G1744, CDE07G1925

Identifier: 24.1.2.3.1
Parent bin: Solute transport > primary active transport > P-type ATPase superfamily > P3 family
